# External stimuli response > salinity > SOS (Salt Overly Sensitive) signalling pathway > regulatory factor (SOS5)

Organism: Lolium perenne
Source: MapMan bin assignment (PLAZA 5.0)

Genes assigned to this bin (2):
- V3.Lp_chr1_0G15042
- V3.Lp_chr3_0G10708

Identifier: 26.6.1.4
Parent bin: External stimuli response > salinity > SOS (Salt Overly Sensitive) signalling pathway
